Mureine biosynthesis in Mycolicibacter sinensis JDM601

Genome GCF_000214155.1 (Actinomycetota); 11 of 11 orthologous groups present.

- MurA, UDP-N-acetylglucosamine enolpyruvyl transferase (COG0766; EC 2.5.1.7): JDM601_RS06600 (WP_013828253.1, 417 aa)
- MurB, UDP-N-acetylmuramate dehydrogenase (COG0812; 1.3.1.98): JDM601_RS02340 (WP_013827413.1, 352 aa)
- MurC, UDP-N-acetylmuramate-alanine ligase (COG0773; EC 6.3.2.8): JDM601_RS08815 (WP_013828680.1, 494 aa)
- MurD, UDP-N-acetylmuramoylalanine-D-glutamate ligase (COG0771; EC 6.3.2.9): JDM601_RS08800 (WP_013828677.1, 508 aa)
- MurE, UDP-N-acetylmuramyl tripeptide synthase (COG0769; EC 6.3.2.13): JDM601_RS08785 (WP_158019569.1, 512 aa), JDM601_RS19945 (WP_013830916.1, 408 aa)
- MurF, UDP-N-acetylmuramyl pentapeptide synthase (COG0770; EC 6.3.2.10): JDM601_RS08790 (WP_013828675.1, 501 aa)
- Rfe, UDP-N-acetylmuramyl pentapeptide phosphotransferase/UDP-N-acetylglucosamine-1-phosphate transferase (COG0472; EC 2.7.8.13): JDM601_RS06540 (WP_013828242.1, 392 aa), JDM601_RS08795 (WP_013828676.1, 359 aa)
- MurG, UDP-N-acetylglucosamine:LPS N-acetylglucosamine transferase (COG0707; EC 2.4.1.227): JDM601_RS08810 (WP_013828679.1, 385 aa)
- MurI, Glutamate racemase (COG0796; EC 5.1.1.3): JDM601_RS06765 (WP_013828279.1, 268 aa)
- DdlA, D-alanine-D-alanine ligase (COG1181; EC 6.3.2.4): JDM601_RS13490 (WP_041318285.1, 371 aa)
- Alr, Alanine racemase (COG0787; EC 5.1.1.1): JDM601_RS16260 (WP_013830172.1, 386 aa)
